MapMan bin: Protein modification > lipidation > Cys-linked S-acylation
Species: Cucumis sativus L.
Database: MapMan bin assignment (PLAZA 5.0)
Identifier: 18.3.3
Parent bin: Protein modification > lipidation
Child terms with annotated genes: Protein modification > lipidation > Cys-linked S-acylation > protein S-acyltransferase (2)

Protein modification > lipidation > Cys-linked S-acylation > protein S-acyltransferase (2):
- CsaV3_7G007240
- CsaV3_2G003370
